L-methionine biosynthesis via salvage pathway in Hyphomonas hirschiana VP5

Class: Amino-acid biosynthesis. Proteins placed by automatic annotation (unreviewed entries).

Sub-pathway: S-methyl-5-thio-alpha-D-ribose 1-phosphate from S-methyl-5'-thioadenosine (phosphorylase route)
Step 1 of 1: S-methyl-5'-thioadenosine phosphorylase (EC 2.4.2.28). Genes: mtnP (HHI_05155, A0A059FY33)
  S-methyl-5'-thioadenosine + phosphate = 5-(methylsulfanyl)-alpha-D-ribose 1-phosphate + adenine [RHEA:11852]
